Unassigned in Bacteroides sartorii JCM 17136
Subsystem of AGORA2 Bacteroides sartorii JCM 17136, a genome-scale metabolic model of Bacteroides sartorii JCM 17136, version 2.01. It holds 4 reactions and 9 genes.

1. Oxaloacetate Decarboxylase, EC 1.1.1.38, 1.1.1.40, 4.1.1.-, 4.1.1.3
   H+ + Oxaloacetate → CO2 + Pyruvate  (cytosol)
   Genes: Bacteroides_sartorii_JCM_17136__.RAST.CDS.4451 or (Bacteroides_sartorii_JCM_17136__.RAST.CDS.4452 or Bacteroides_sartorii_JCM_17136__.RAST.CDS.3415) or (Bacteroides_sartorii_JCM_17136__.RAST.CDS.5510 or Bacteroides_sartorii_JCM_17136__.RAST.CDS.4453 or Bacteroides_sartorii_JCM_17136__.RAST.CDS.5509)
   KEGG R00219; MetaNetX MNXR102097

2. ATP:(R)-Glycerate 3-Phosphotransferase Ec:2.7.1.31
   ATP + D-glycerate → 3-Phospho-D-glycerate + ADP + H+  (cytosol)
   Genes: Bacteroides_sartorii_JCM_17136__.RAST.CDS.398 or Bacteroides_sartorii_JCM_17136__.RAST.CDS.410
   MetaNetX MNXR2756

3. Isocitrate:NADP+ Oxidoreductase (Decarboxylating) Ec:1.1.1.42
   Isocitrate + NADP+ ⇌ oxalatosuccinate(3-) + H+ + NADPH  (cytosol)
   Genes: Bacteroides_sartorii_JCM_17136__.RAST.CDS.4431
   KEGG R01899; MetaNetX MNXR105340

4. Oxalosuccinate:NADP+ Oxidoreductase (Decarboxylating) Ec:1.1.1.42
   oxalatosuccinate(3-) + H+ → 2-Oxoglutarate + CO2  (cytosol)
   Genes: Bacteroides_sartorii_JCM_17136__.RAST.CDS.4431
   KEGG R00268; MetaNetX MNXR105305

Genes: Bacteroides_sartorii_JCM_17136__.RAST.CDS.4451, Bacteroides_sartorii_JCM_17136__.RAST.CDS.4452, Bacteroides_sartorii_JCM_17136__.RAST.CDS.3415, Bacteroides_sartorii_JCM_17136__.RAST.CDS.5510, Bacteroides_sartorii_JCM_17136__.RAST.CDS.4453, Bacteroides_sartorii_JCM_17136__.RAST.CDS.5509, Bacteroides_sartorii_JCM_17136__.RAST.CDS.4431, Bacteroides_sartorii_JCM_17136__.RAST.CDS.398, Bacteroides_sartorii_JCM_17136__.RAST.CDS.410